# Acylcarnitine Dodec-6-enedioylcarnitine (SMP0124022, PW125478)

Organism: Homo sapiens
Category: Metabolite Pathway / Metabolic

## Summary
Dodec-6-enedioylcarnitine is an acylcarnitine. The general role of acylcarnitines is to transport acyl-groups, organic acids and fatty acids, from the cytoplasm into the mitochondria so that they can be broken down to produce energy. As part of this process, dodec-6-enedioic acid is first transported into the cell via the long-chain fatty acid transport protein 1 (FATP1). Once inside the cell it undergoes a reaction to form an acyl-CoA derivative called dodec-6-enedioyl-CoA. This reaction is facilitated by the long-chain fatty-acid CoA ligase 1 protein, which adds a CoA moiety to appropriate acyl groups. Many acyl-CoA groups will then further react with other zwitterionic compounds such as carnitine (to form acylcarnitines) and amino acids (to form acyl amides). The carnitine needed to form acylcarnitines inside the cell is transported into the cell by the organic cation/carnitine transporter 2. In forming an acylcarnitine derivative, dodec-6-enedioyl-CoA reacts with L-carnitine to form dodec-6-enedioylcarnitine. This reaction is catalyzed by carnitine O-palmitoyltransferase. This enzyme resides in the mitochondrial outer membrane. While this reaction takes place, the dodec-6-enedioylcarnitine is moved into the mitochondrial intermembrane space. Following the reaction, the newly synthesized acylcarnitine is transported into the mitochondrial matrix by a mitochondrial carnitine/acylcarnitine carrier protein found in the mitochondrial inner membrane. Once in the matrix, dodec-6-enedioylcarnitine can react with the carnitine O-palmitoyltransferase 2 enzyme found in the mitochondrial inner membrane to once again form dodec-6-enedioyl-CoA and L-carnitine. Dodec-6-enedioyl-CoA then enters into the mitochondrial beta-oxidation pathway to form aceytl-CoA. Acetyl-CoA can go on to enter the TCA cycle, or it can react with L-carnitine to form L-acetylcarnitine in a reaction catalyzed by Carnitine O-acetyltransferase. This reaction can occur in both directions, and L-acetylcarnitine and CoA can react to form acetyl-CoA and L-carnitine in certain circumstances. Finally, acetyl-CoA in the cytosol can be catalyzed by acetyl-CoA carboxylase 1 to form malonyl-CoA, which inhibits the action of carnitine O-palmitoyltransferase 1, thereby preventing dodec-6-enedioylcarnitine from forming and thereby preventing it from being transported into the mitochondria.

## Proteins
Carnitine O-palmitoyltransferase 1, liver isoform (CPT1A, P50416); Long-chain fatty acid transport protein 1 (SLC27A1, Q6PCB7); Mitochondrial carnitine/acylcarnitine carrier protein (SLC25A20, O43772); Long-chain-fatty-acid--CoA ligase 1 (ACSL1, P33121); Acetyl-CoA carboxylase 1 (ACACA, Q13085); Malonyl-CoA decarboxylase, mitochondrial (MLYCD, O95822); Carnitine O-palmitoyltransferase 2, mitochondrial (CPT2, P23786); Carnitine O-acetyltransferase (CRAT, P43155); Transporter

## Genes in the diagram
SLC22A5

## Compounds and other labels in the diagram
Acetyl-CoA; Adenosine monophosphate; Adenosine triphosphate; Biotin; Carbon dioxide; Coenzyme A; Fatty Acids; L-Acetylcarnitine; L-Carnitine; Magnesium; Malonyl-CoA; Manganese; Pyrophosphate

## Reactions among these elements
1. Malonyl-CoA => Acetyl-CoA + Carbon dioxide; catalyst: Malonyl-CoA decarboxylase, mitochondrial (MLYCD)
2. Acetyl-CoA + L-Carnitine <=> L-Acetylcarnitine + Coenzyme A; catalyst: Carnitine O-acetyltransferase (CRAT)
3. L-Acetylcarnitine + L-Carnitine => Acetyl-CoA + Coenzyme A; catalyst: Carnitine O-acetyltransferase (CRAT)
4. Acetyl-CoA => Malonyl-CoA; catalyst: Acetyl-CoA carboxylase 1 (ACACA)

## References
PMID 1607358, PMID 8584017, PMID 14702039, PMID 12189492, PMID 7892212